Organism: Citrullus lanatus subsp. vulgaris cv. Charleston Gray
Source: WatermelonCyc enzyme list, placed on PMN pathways by enzyme name (computationally predicted pathway/genome database)

Reactions in order:
1. (2E,6E)-farnesyl diphosphate + 4 3-methylbut-3-en-1-yl diphosphate => all-trans-heptaprenyl diphosphate + 4 diphosphate (EC 2.5.1.30)
   enzyme: heptaprenyl diphosphate synthase, encoded by CLCG07G010380, CLCG02G019580

Genes (2): CLCG07G010380, CLCG02G019580

This is the pathway heptaprenyl diphosphate biosynthesis

Identifier: PWY-5807
Pathway class: All-trans Polyprenyl Diphosphate Biosynthesis
Linked pathways: (2E,6E)-farnesyl diphosphate -> trans, trans-farnesyl diphosphate biosynthesis
Evidence in the reference record: computational

Summary (from the reference record of this pathway):
In this pathway multiple units of isopentenyl diphosphate (IPP) undergo a series of polymerizations to form a polyisoprenoid chain.

The sequential addition of isoprenyl units to (2E,6E)-farnesyl diphosphate is performed by polyprenyl diphosphate synthase enzymes such as the Escherichia coli enzyme octaprenyl diphosphate synthase.

Additional isoprenoid units are added to a maximal length that is determined by the specific enzyme. Most organisms generate polyprenyl chains of predominantly one length. Once completed, the polyprenyl chain is incorporated into other molecules, such as quinones. The enzyme that attaches the polyprenyl chain to the quinone precursor molecule does not have a preference towards a particular length. Thus, the length of the polyprenyl chain in the mature quinone molecule is determined by the predominant polyprenyl diphosphate synthase enzyme of the organism.

In most organisms there is one type of a predominant quinone, with a specific polyprenyl chain length. However, most organisms also have minor amounts of quinones with a different polyprenyl chain length.

Organisms whose main quinone contains a chain of 7 isoprenyl units include some Gram-negative bacteria (for example, the gliding bacterium Flexibacter elegans and the phototroph Allochromatium vinosum strain D), but mostly Gram-positive bacteria, such as many members of the Bacillus, Staphylococcus and Listeria genera. For a review detailing the polyprenyl chain length in different bacteria, see [PMID 7022156].
